One subsystem of AGORA2 Bacillus velezensis L H15, a genome-scale metabolic model of Bacillus velezensis L H15, version 2.01: 5 reactions and 8 genes.

1. FMN-dependent monooxygenase taurine
   Reduced FMN + O2 + Taurine -> Aminoacetaldehyde + FMN + H2O + H+ + Sulfite  (cytosol)
   Genes: Bacillus_velezensis_L_H15__.RAST.CDS.838
   MetaNetX MNXR82821

2. Sulfite reductase, EC 1.8.99.1
   5 H+ + 3 NADH + Sulfite -> 3 H2O + Hydrogen sulfide + 3 NAD+  (cytosol)

3. sulfite reductase (NADPH2), EC 1.8.2.2
   3 H2O + Hydrogen sulfide + 3 NADP+ <-> 5 H+ + 3 NADPH + Sulfite  (cytosol)
   Genes: Bacillus_velezensis_L_H15__.RAST.CDS.3155 and Bacillus_velezensis_L_H15__.RAST.CDS.3156
   MetaNetX MNXR84247

4. AMP,sulfite:thioredoxin-disulfide oxidoreductase(adenosine-5-phosphosulfate-forming), EC 1.8.4.10
   H2O + Phosphoadenosine phosphosulfate + Reduced thioredoxin -> AMP + 2 H+ + phosphate + Sulfite + Oxidized thioredoxin  (cytosol)
   Genes: Bacillus_velezensis_L_H15__.RAST.CDS.1540 and Bacillus_velezensis_L_H15__.RAST.CDS.1540
   MetaNetX MNXR81713

5. Thioredoxin Reductase (NADPH), EC 1.6.4.5, 1.8.1.9
   H+ + NADPH + Oxidized thioredoxin -> NADP+ + Reduced thioredoxin  (cytosol)
   Genes: Bacillus_velezensis_L_H15__.RAST.CDS.3009 or Bacillus_velezensis_L_H15__.RAST.CDS.296 or Bacillus_velezensis_L_H15__.RAST.CDS.3301 or Bacillus_velezensis_L_H15__.RAST.CDS.2202
   KEGG R02016; MetaNetX MNXR104766

Subsystem: Sulfur metabolism